5-phospho-alpha-D-ribose 1-diphosphate biosynthesis in Thioalkalivibrio halophilus

Class: Metabolic intermediate biosynthesis. Proteins placed by automatic annotation (unreviewed entries).

Sub-pathway: 5-phospho-alpha-D-ribose 1-diphosphate from D-ribose 5-phosphate (route I)
Step 1 of 1: ribose-phosphate diphosphokinase (EC 2.7.6.1). Genes: prs (B1A74_06605, A0A1V2ZYX2)
  D-ribose 5-phosphate + ATP = 5-phospho-alpha-D-ribose 1-diphosphate + AMP + H(+) [RHEA:15609]
